Organism: Erigeron canadensis
Source: MapMan bin assignment (PLAZA 5.0)

Genes assigned to this bin (1):
- ECA248G0068

MapMan bin: Carbohydrate metabolism > nucleotide sugar biosynthesis > UDP-N-acetylglucosamine biosynthesis > salvage biosynthesis > N-acetylglucosamine kinase
Identifier: 3.13.9.2.1
Parent bin: Carbohydrate metabolism > nucleotide sugar biosynthesis > UDP-N-acetylglucosamine biosynthesis > salvage biosynthesis
